L-cysteine biosynthesis in Methylophaga muralis

Class: Amino-acid biosynthesis. Proteins placed by automatic annotation (unreviewed entries).

Sub-pathway: L-cysteine from L-serine
Step 2 of 2: cysteine synthase (EC 2.5.1.47). Genes: cysM (A9E74_01760, A0A1E3GR16)
  O-acetyl-L-serine + hydrogen sulfide = L-cysteine + acetate [RHEA:14829]
